Isopentenyl diphosphate biosynthesis via DXP pathway in Pseudonocardia asaccharolytica DSM 44247 = NBRC 16224

Class: Isoprenoid biosynthesis. Proteins placed by automatic annotation (unreviewed entries).

Sub-pathway: isopentenyl diphosphate from 1-deoxy-D-xylulose 5-phosphate
Step 1 of 6: 1-deoxy-D-xylulose-5-phosphate reductoisomerase (EC 1.1.1.267). Genes: dxr (PA7_16380, A0A511CZ23)
  2-C-methyl-D-erythritol 4-phosphate + NADP(+) = 1-deoxy-D-xylulose 5-phosphate + NADPH + H(+) [RHEA:13717]
Step 2 of 6: 2-C-methyl-D-erythritol 4-phosphate cytidylyltransferase (EC 2.7.7.60). Genes: ispD (PA7_12730, A0A511CY02)
  2-C-methyl-D-erythritol 4-phosphate + CTP + H(+) = 4-CDP-2-C-methyl-D-erythritol + diphosphate [RHEA:13429]
Step 3 of 6: 4-(cytidine 5'-diphospho)-2-C-methyl-D-erythritol kinase (EC 2.7.1.148). Genes: ispE (PA7_26160, A0A511D1W5)
  4-CDP-2-C-methyl-D-erythritol + ATP = 4-CDP-2-C-methyl-D-erythritol 2-phosphate + ADP + H(+) [RHEA:18437]
Step 4 of 6: 2-C-methyl-D-erythritol 2,4-cyclodiphosphate synthase (EC 4.6.1.12). Genes: ispF (PA7_12720, A0A511CXY7)
  4-CDP-2-C-methyl-D-erythritol 2-phosphate = 2-C-methyl-D-erythritol 2,4-cyclic diphosphate + CMP [RHEA:23864]
Step 5 of 6: (E)-4-hydroxy-3-methylbut-2-enyl-diphosphate synthase (flavodoxin) (EC 1.17.7.3). Genes: gcpE (PA7_16410, A0A511D2K6)
  (2E)-4-hydroxy-3-methylbut-2-enyl diphosphate + oxidized [flavodoxin] + H2O + 2 H(+) = 2-C-methyl-D-erythritol 2,4-cyclic diphosphate + reduced [flavodoxin] [RHEA:43604]
Step 6 of 6: 4-hydroxy-3-methylbut-2-enyl diphosphate reductase (EC 1.17.7.4). Genes: ispH (PA7_11840, A0A511CY13), ispH (PA7_23750, A0A511D6G8)
  isopentenyl diphosphate + 2 oxidized [2Fe-2S]-[ferredoxin] + H2O = (2E)-4-hydroxy-3-methylbut-2-enyl diphosphate + 2 reduced [2Fe-2S]-[ferredoxin] + 2 H(+) [RHEA:24488]
  dimethylallyl diphosphate + 2 oxidized [2Fe-2S]-[ferredoxin] + H2O = (2E)-4-hydroxy-3-methylbut-2-enyl diphosphate + 2 reduced [2Fe-2S]-[ferredoxin] + 2 H(+) [RHEA:24825]
